DNA replication in Aliirhizobium wenxiniae

Class: Genetic information processing. Proteins placed by automatic annotation (unreviewed entries).

Member: ribonucleoside-diphosphate reductase (EC 1.17.4.1). Genes: HNQ72_004885 (A0A7X0D1Y8), HNQ72_004884 (A0A7X0D231)
  a 2'-deoxyribonucleoside 5'-diphosphate + [thioredoxin]-disulfide + H2O = a ribonucleoside 5'-diphosphate + [thioredoxin]-dithiol [RHEA:23252]
